Pathway: Glycerolipid metabolism - Oncorhynchus masou masou (cherry salmon)
KEGG pathway omm00561
Organism: Oncorhynchus masou masou (cherry salmon) (Eukaryotes > Animals > Fishes > other Teleostei)
The steps and any description are KEGG's general ones. This genome's genes are matched to them by orthology.
Class: Metabolism > Lipid metabolism

Triacylglycerol biosynthesis (module M00089, complete in this genome)
1. sn-Glycerol 3-phosphate => 1-Acyl-sn-glycerol 3-phosphate. sn-Glycerol 3-phosphate + Acyl-CoA <=> 1-Acyl-sn-glycerol 3-phosphate + CoA (R00851, EC 2.3.1.15). Catalysed by glycerol-3-phosphate O-acyltransferase 1/2: gpam (135504833), gpat2 (135513943); glycerol-3-phosphate O-acyltransferase 3/4: 135513853, 135514100, gpat3 (135517775), 135541647, 135544439, 135548285, 135548351.
2. 1-Acyl-sn-glycerol 3-phosphate => Phosphatidate. Phosphatidate + CoA <=> 1-Acyl-sn-glycerol 3-phosphate + Acyl-CoA (R02241, EC 2.3.1.51). Catalysed by lysophosphatidate acyltransferase: 135518173, 135544546; lysocardiolipin and lysophospholipid acyltransferase: lclat1 (135508070); lysophospholipid acyltransferase 1/2: 135506113, 135508406, 135519853, 135521021, mboat2a (135526058), 135534398, mboat2b (135557451); lysophosphatidic acid acyltransferase / lysophosphatidylinositol acyltransferase: 135511859, 135519421, agpat4 (135523497), 135542477, 135543598, 135547668; lysophosphatidiate acyltransferase: 135523454.
3. Phosphatidate => 1,2-Diacyl-sn-glycerol. Phosphatidate + H2O <=> 1,2-Diacyl-sn-glycerol + Orthophosphate (R02239, EC 3.1.3.4). Catalysed by phospholipid phosphatase: 135512088, 135512804, 135512975, 135517643, 135536948, 135542675, 135543418, 135544529, 135548170, 135554493, 135555269, plpp3 (135556342), 135556503, 135558881; phosphatidate phosphatase LPIN: 135508383, 135517471, 135522569, 135526034, 135539620, 135541438; diacylglycerol diphosphate phosphatase / phosphatidate phosphatase: 135504724, 135509964, 135541776, 135542864.
4. 1,2-Diacyl-sn-glycerol => Triacylglycerol. Triacylglycerol + CoA <=> 1,2-Diacyl-sn-glycerol + Acyl-CoA (R02251, EC 2.3.1.20). Catalysed by diacylglycerol O-acyltransferase 1: 135509456, dgat1b (135520943), dgat1a (135549688), 135551757; diacylglycerol O-acyltransferase 2: 135518325, 135545119, 135547857, 135548569, 135550614, 135550675, 135553209.

Acylglycerol degradation (module M00098, complete in this genome)
1. Triacylglycerol => 1,2-Diacyl-sn-glycerol. Triacylglycerol + H2O <=> 1,2-Diacyl-sn-glycerol + Fatty acid (R02250, EC 3.1.1.3). Catalysed by bile salt-stimulated lipase: 135517929, 135543789, 135543912; patatin-like phospholipase domain-containing protein 3: 135514849, 135514853, 135515946, 135515947; patatin-like phospholipase domain-containing protein 2: pnpla1 (135503879), 135533733, 135545077, 135556921; hepatic triacylglycerol lipase: 135542186; endothelial lipase: 135510398, 135513715.
2. 1,2-Diacyl-sn-glycerol => 1-Acylglycerol. 1,2-Diacyl-sn-glycerol + H2O <=> 1-Acylglycerol + Fatty acid (R02687, EC 3.1.1.3). Catalysed by bile salt-stimulated lipase: 135517929, 135543789, 135543912; patatin-like phospholipase domain-containing protein 3: 135514849, 135514853, 135515946, 135515947; patatin-like phospholipase domain-containing protein 2: pnpla1, 135533733, 135545077, 135556921; hepatic triacylglycerol lipase: 135542186; endothelial lipase: 135510398, 135513715.
3. 1-Acylglycerol => Glycerol. 1-Acylglycerol + H2O <=> Glycerol + Fatty acid (R01351, EC 3.1.1.23). Catalysed by acylglycerol lipase: 135504582, mgll (135528066); abhydrolase domain-containing protein 16A: 135520367, 135522123.

Further reactions
- Glycerol => sn-Glycerol 3-phosphate. ATP + Glycerol <=> ADP + sn-Glycerol 3-phosphate (R00847, EC 2.7.1.30). Catalysed by glycerol kinase: 135518911, gk (135543248).
- 1-Acylglycerol => 1-Acyl-sn-glycerol 3-phosphate. ATP + 1-Acylglycerol <=> ADP + 1-Acyl-sn-glycerol 3-phosphate (R02757, EC 2.7.1.94). Catalysed by acylglycerol kinase: agk (135509150), 135524196.
- 1-Acylglycerol => 1,2-Diacyl-sn-glycerol. Acyl-CoA + 1-Acylglycerol <=> CoA + 1,2-Diacyl-sn-glycerol (R03755, EC 2.3.1.22). Catalysed by 2-acylglycerol O-acyltransferase 2: mogat3a (135516541), 135530221, 135548570, 135550676; 2-acylglycerol O-acyltransferase 1: 135546608.
- 1,2-Diacyl-sn-glycerol => Phosphatidate. ATP + 1,2-Diacyl-sn-glycerol <=> ADP + Phosphatidate (R02240, EC 2.7.1.107). Catalysed by diacylglycerol kinase (ATP): 135504168, 135505259, dgkzb (135509659), 135510301, 135514645, dgki (135514794), 135515435, si:dkey-172j4.3 (135516088), 135518975, dgkg (135519328), 135520181, 135522571, dgkb (135523114), 135526303, 135528325, 135539330, 135539835, 135545801, 135546911, 135547294, 135547601.
- Digalactosyl-diacylglycerol => 1,2-Diacyl-3-beta-D-galactosyl-sn-glycerol. Digalactosyl-diacylglycerol + H2O <=> 1,2-Diacyl-3-beta-D-galactosyl-sn-glycerol + D-Galactose (R04470, EC 3.2.1.22). Catalysed by alpha-galactosidase: gla (135538655).
- Triacylglycerol => Fatty acid + 1,2-Diacyl-sn-glycerol. Glycerol + Fatty acid <=> Triacylglycerol (R01350, EC 3.1.1.34). Catalysed by lipoprotein lipase: 135512706, 135512707, 135518390, lpla (135524588), 135524590.
- 1-Acylglycerol => 1,2-Diacyl-sn-glycerol. 2,3-Dehydroacyl-CoA + 1-Acylglycerol <=> CoA + 1,2-Diacyl-sn-glycerol (R03756, EC 2.3.1.22). Catalysed by 2-acylglycerol O-acyltransferase 2: mogat3a, 135530221, 135548570, 135550676; 2-acylglycerol O-acyltransferase 1: 135546608.
- Glycerone => Glycerone phosphate. ATP + Glycerone <=> ADP + Glycerone phosphate (R01011, EC 2.7.1.29). Catalysed by triose/dihydroxyacetone kinase / FAD-AMP lyase (cyclizing): tkfc (135529339).
- Glycerol <=> D-Glyceraldehyde. Glycerol + NAD+ <=> D-Glyceraldehyde + NADH + H+ (R01036, EC 1.1.1.21). Catalysed by aldehyde reductase: 135514775.
- D-Glyceraldehyde <=> D-Glycerate. D-Glyceraldehyde + NAD+ + H2O <=> D-Glycerate + NADH + H+ (R01752, EC 1.2.1.3). Catalysed by aldehyde dehydrogenase (NAD+): 135514607, 135520438, 135522052, 135545657, 135546699, 135553206, 135553207, aldh16a1 (135555952); aldehyde dehydrogenase family 9 member A1: aldh9a1b (135511846), aldh9a1a.1 (135513136); aldehyde dehydrogenase family 7 member A1: aldh7a1 (135518336).
- D-Glycerate => 2-Phospho-D-glycerate. D-Glycerate + ATP <=> 2-Phospho-D-glycerate + ADP (R08572, EC 2.7.1.165). Catalysed by glycerate 2-kinase: 135540266.
- Glycerol <=> D-Glyceraldehyde. Glycerol + NADP+ <=> D-Glyceraldehyde + NADPH + H+ (R01041, EC 1.1.1.2, 1.1.1.21). Catalysed by alcohol dehydrogenase (NADP+): 135514001, akr1a1b (135556204); aldehyde reductase: 135514775.

Modules complete in this genome
- Acylglycerol degradation (M00098)
- Triacylglycerol biosynthesis (M00089)
